Protein modification > phosphorylation > CMGC protein kinase superfamily > CDK protein kinase families > protein kinase (CDKA)
Oryza sativa ssp. indica, MapMan bin assignment (PLAZA 5.0)

Identifier: 18.4.3.1.1
Parent bin: Protein modification > phosphorylation > CMGC protein kinase superfamily > CDK protein kinase families

Genes assigned to this bin (3):
- OsR498G0202873300.01
- OsR498G0305096900.01
- OsR498G0305126900.01
